Pathway: Plant-pathogen interaction - Arachis ipaensis
KEGG pathway aip04626
Organism: Arachis ipaensis (Eukaryotes > Plants > Eudicots > Pea family)
Derived from the reference map by orthology, which does not show that the pathway is active here.
Class: Organismal Systems > Environmental adaptation

Interactions and regulation (reference wiring, genes placed by orthology)
Key: -> activation, -| inhibition, => induced expression, =| repressed expression, --- binding, -+- dissociation, ..> indirect effect, -/- lost interaction, ... state change.
FLS2 group (FLS2, 107633856 [FLS2], 107622636 [FLS2], 107622637 [FLS2], 107638822 [FLS2]) --- BAK1/107631617 [BAK1]/107631618 [BAK1]; DND1 group (DND1, CNGC18, CNGC13, CNGC4, 107623551 [CNGC], 107640975 [CNGC], 107641063 [CNGC], 107614622 [CNGC], 107636945 [CNGC], 107644052 [CNGC], 107644064 [CNGC], 107644067 [CNGC], 107644068 [CNGC], 107614170 [CNGC], 107641276 [CNGC], 107629234 [CNGC], 107605934 [CNGC], 107605250 [CNGC], 107628085 [CNGC], 107644279 [CNGC], 107617200 [CNGC], 107641065 [CNGC])
Calcium cation -> SCO2 group (SCO2, 107635343 [CALM], 107639284 [CALM], 107625432 [CALM], 107608740 [CALM], 107608741 [CALM], 107604726 [CALM], 107627958 [CALM], 107626749 [CALM], 107645217 [CALM], 107624908 [CALM], 107625514 [CML], 107625888 [CML], 107628011 [CML], 107645682 [CML], 107634692 [CML], 107640861 [CML], 107645534 [CML], 107647994 [CML], 107609660 [CML], 107628986 [CML], 107634767 [CML], 107634161 [CML], 107622044 [CML], 107631752 [CML], 107641683 [CML], 107608218 [CML], 107639750 [CML], 107608653 [CML], 107613944 [CML], 107619561 [CML], 107625418 [CML], 107642785 [CML], 107612872 [CML], 107635135 [CML], 107621153 [CML], 107643019 [CML], 107626685 [CML], 107612059 [CML], 107642004 [CML], 107648421 [CML], 107605327 [CML], 107642786 [CML], 107606000 [CML], 107631564 [CML], 107621222 [CML], 107627589 [CML]); CPK17 group (CPK17, CPK29, CDPK2, CDPK9, CPK32, CPK13, 107623623 [CPK], 107639559 [CPK], 107642576 [CPK], 107625332 [CPK], 107632310 [CPK], 107633698 [CPK], 107624350 [CPK], 107631945 [CPK], 107630893 [CPK], 107637502 [CPK], 107638626 [CPK], 107643893 [CPK], 107626290 [CPK], 107626306 [CPK], 107643103 [CPK], 107627248 [CPK], 107606545 [CPK], 107642792 [CPK], 107622881 [CPK], 107622506 [CPK], 107646107 [CPK], 107623412 [CPK], 107626495 [CPK]); RBOHA group (RBOHA, RHD2, RBOHB, 107634528 [RBOH], 107643100 [RBOH], 107619591 [RBOH], 107630596 [RBOH], 107630745 [RBOH])
Calcium cation -> 107635053 [MPK4]/107621999 [MPK4]; MPK10/107629170 [MPK3] (indirect effect)
CPK17 group -> RBOHA group (phosphorylation)
SCO2 group -> NOA1
107635053 [MPK4]/107621999 [MPK4] -> 107605097 [WRKY33]/107609203 [WRKY33]/107625826 [WRKY33] (indirect effect)
MPK10/107629170 [MPK3] -> 107643094 [WRKY29] group (107643094 [WRKY29], 107630752 [WRKY29], 107628112 [WRKY22], 107635103 [WRKY22]) (indirect effect)
FLS2 group -> 107622751 [MEKK1]/107606098 [MEKK1]
107622751 [MEKK1]/107606098 [MEKK1] -> 107635053 [MPK4]/107621999 [MPK4] (indirect effect)
107622751 [MEKK1]/107606098 [MEKK1] -> MKK6; 107638369 [MKK4_5] (phosphorylation)
107638369 [MKK4_5] -> MPK10/107629170 [MPK3] (phosphorylation)
MKK6 -> 107635053 [MPK4]/107621999 [MPK4] (phosphorylation)
MKK6 -> MPK10/107629170 [MPK3] (indirect effect)
107613106 [RIN4]/107618887 [RIN4]/107618951 [RIN4] --- 107608777 [RPM1] group (107608777 [RPM1], 107647659 [RPM1], 107605446 [RPM1], 107624322 [RPM1], 107642374 [RPM1], 107642376 [RPM1], 107642377 [RPM1])
107608777 [RPM1] group -> the complex of HSP89.1 group (HSP89.1, CR88, SHD, 107625006 [HSP90B], 107615172 [HSP90A], 107644884 [HSP90A], 107608709 [HSP90A], 107630761 [HSP90A], 107619813 [HSP90A]) + 107644897 [SUGT1]/107619699 [SUGT1]/107643095 [SUGT1] + PBS2 (indirect effect)
107613106 [RIN4]/107618887 [RIN4]/107618951 [RIN4] -> 107622658 [RPS2] (dissociation)
107622658 [RPS2] -> the complex of HSP89.1 group + 107644897 [SUGT1]/107619699 [SUGT1]/107643095 [SUGT1] + PBS2 (indirect effect)

Genes
107623623: calcium-dependent protein kinase 28 [K13412; EC 2.7.11.1]
107639559: calcium-dependent protein kinase 13 [K13412; EC 2.7.11.1]
107642576: calcium-dependent protein kinase 28 isoform X2 [K13412; EC 2.7.11.1]
107625332: calcium-dependent protein kinase 1 [K13412; EC 2.7.11.1]
107632310: calcium-dependent protein kinase 24 [K13412; EC 2.7.11.1]
CPK17 (107632326): calcium-dependent protein kinase 17 [K13412; EC 2.7.11.1]
107633698: calcium-dependent protein kinase 10 isoform X1 [K13412; EC 2.7.11.1]
107624350: calcium-dependent protein kinase 26 [K13412; EC 2.7.11.1]
107631945: calcium-dependent protein kinase 26 isoform X1 [K13412; EC 2.7.11.1]
107630893: calcium-dependent protein kinase SK5 [K13412; EC 2.7.11.1]
107637502: calcium-dependent protein kinase 17-like [K13412; EC 2.7.11.1]
107638626: calcium-dependent protein kinase [K13412; EC 2.7.11.1]
107643893: calcium-dependent protein kinase 10 isoform X1 [K13412; EC 2.7.11.1]
CPK29 (107645332): calcium-dependent protein kinase 29 isoform X1 [K13412; EC 2.7.11.1]
CDPK2 (107618008): calcium-dependent protein kinase 11 [K13412; EC 2.7.11.1]
CDPK9 (107612522): calcium-dependent protein kinase SK5 [K13412; EC 2.7.11.1]
107626290: calcium-dependent protein kinase 20-like [K13412; EC 2.7.11.1]
107626306: calcium-dependent protein kinase 26-like [K13412; EC 2.7.11.1]
107643103: calcium-dependent protein kinase 1 [K13412; EC 2.7.11.1]
CPK32 (107645466): calcium-dependent protein kinase 32 [K13412; EC 2.7.11.1]
CPK13 (107625756): calcium-dependent protein kinase 13 isoform X1 [K13412; EC 2.7.11.1]
107627248: calcium and calcium/calmodulin-dependent serine/threonine-protein kinase isoform X1 [K13412; EC 2.7.11.1]
107606545: LOW QUALITY PROTEIN: uncharacterized protein LOC107606545 [K13412; EC 2.7.11.1]
107642792: CDPK-related kinase 5 isoform X1 [K13412; EC 2.7.11.1]
107622881: CDPK-related kinase 7 [K13412; EC 2.7.11.1]
107622506: CDPK-related kinase 5 [K13412; EC 2.7.11.1]
107646107: CDPK-related kinase 3 [K13412; EC 2.7.11.1]
107623412: CDPK-related kinase 6 [K13412; EC 2.7.11.1]
107626495: CDPK-related kinase 5 [K13412; EC 2.7.11.1]
107634528: respiratory burst oxidase homolog protein A-like [K13447; EC 1.6.3.-, 1.11.1.-]
RBOHA (107630892): respiratory burst oxidase homolog protein C [K13447; EC 1.6.3.-, 1.11.1.-]
107643100: respiratory burst oxidase homolog protein A isoform X1 [K13447; EC 1.6.3.-, 1.11.1.-]
RHD2 (107613460): respiratory burst oxidase homolog protein C [K13447; EC 1.6.3.-, 1.11.1.-]
107619591: respiratory burst oxidase homolog protein B [K13447; EC 1.6.3.-, 1.11.1.-]
107630596: respiratory burst oxidase homolog protein E isoform X2 [K13447; EC 1.6.3.-, 1.11.1.-]
107630745: respiratory burst oxidase homolog protein A isoform X1 [K13447; EC 1.6.3.-, 1.11.1.-]
RBOHB (107645909): respiratory burst oxidase homolog protein B [K13447; EC 1.6.3.-, 1.11.1.-]
CNGC17 (107630082): cyclic nucleotide-gated ion channel 17 isoform X1 [K27629]
DND1 (107637319): cyclic nucleotide-gated ion channel 2 [K05391]
107623551: cyclic nucleotide-gated ion channel 1 [K05391]
107640975: probable cyclic nucleotide-gated ion channel 16 [K05391]
CNGC18 (107647610): cyclic nucleotide-gated ion channel 18 isoform X1 [K05391]
107641063: probable cyclic nucleotide-gated ion channel 20, chloroplastic isoform X1 [K05391]
CNGC13 (107645702): cyclic nucleotide-gated ion channel 1 [K05391]
107614622: putative cyclic nucleotide-gated ion channel 8 [K05391]
107636945: putative cyclic nucleotide-gated ion channel 8 [K05391]
107644052: probable cyclic nucleotide-gated ion channel 20, chloroplastic [K05391]
107644064: probable cyclic nucleotide-gated ion channel 20, chloroplastic isoform X1 [K05391]
107644067: probable cyclic nucleotide-gated ion channel 20, chloroplastic isoform X1 [K05391]
107644068: probable cyclic nucleotide-gated ion channel 20, chloroplastic isoform X2 [K05391]
107614170: protein CNGC15c [K05391]
107641276: probable cyclic nucleotide-gated ion channel 5 [K05391]
107629234: protein CNGC15b-like [K05391]
107605934: cyclic nucleotide-gated ion channel 1 [K05391]
107605250: cyclic nucleotide-gated ion channel 1 [K05391]
107628085: LOW QUALITY PROTEIN: protein CNGC15a-like [K05391]
107644279: probable cyclic nucleotide-gated ion channel 20, chloroplastic [K05391]
107617200: LOW QUALITY PROTEIN: putative cyclic nucleotide-gated ion channel 8 [K05391]
107641065: probable cyclic nucleotide-gated ion channel 20, chloroplastic [K05391]
CNGC4 (107630101): cyclic nucleotide-gated ion channel 4 [K05391]
107635343: probable calcium-binding protein CML30 [K02183]
107639284: calmodulin [K02183]
107625432: calmodulin-like isoform X1 [K02183]
107608740: calmodulin [K02183]
107608741: calmodulin [K02183]
107604726: calmodulin [K02183]
107627958: probable calcium-binding protein CML15 [K02183]
107626749: calmodulin-like isoform X1 [K02183]
107645217: calmodulin-like isoform X1 [K02183]
107624908: calmodulin-1-like [K02183]
107625514: probable calcium-binding protein CML21 [K13448]
107625888: probable calcium-binding protein CML21 [K13448]
107628011: probable calcium-binding protein CML15 [K13448]
107645682: probable calcium-binding protein CML44 [K13448]
107634692: polcalcin Ole e 3 [K13448]
107640861: probable calcium-binding protein CML15 [K13448]
107645534: probable calcium-binding protein CML36 [K13448]
107647994: calmodulin-like protein 3 [K13448]
107609660: probable calcium-binding protein CML18 [K13448]
107628986: calmodulin-like protein 3 [K13448]
107634767: probable calcium-binding protein CML25 [K13448]
107634161: calcium-binding allergen Ole e 8-like [K13448]
107622044: probable calcium-binding protein CML11 [K13448]
107631752: probable calcium-binding protein CML26 [K13448]
107641683: probable calcium-binding protein CML41 [K13448]
107608218: probable calcium-binding protein CML41 [K13448]
107639750: calcium-binding allergen Bet v 3 [K13448]
107608653: polcalcin Ole e 3-like [K13448]
107613944: calmodulin-like protein 3 [K13448]
107619561: calmodulin-like protein 11 [K13448]
107625418: probable calcium-binding protein CML49 [K13448]
107642785: caltractin [K13448]
107612872: probable calcium-binding protein CML48 isoform X1 [K13448]
107635135: probable calcium-binding protein CML15 [K13448]
107621153: probable calcium-binding protein CML15 [K13448]
107643019: probable calcium-binding protein CML13 [K13448]
107626685: probable calcium-binding protein CML32 [K13448]
107612059: calcium-binding protein CML37 [K13448]
107642004: probable calcium-binding protein CML25 [K13448]
107648421: calcium-binding protein CML39 [K13448]
107605327: probable calcium-binding protein CML22 [K13448]
107642786: calmodulin-like protein 1 [K13448]
107606000: probable calcium-binding protein CML44 [K13448]
107631564: putative calcium-binding protein CML19 [K13448]
SCO2 (107623417): calcium-dependent protein kinase 16 [K13448]
107621222: uncharacterized protein LOC107621222 isoform X1 [K13448]
107627589: probable calcium-binding protein CML41 [K13448]
NOA1 (107629644): NO-associated protein 1, chloroplastic/mitochondrial isoform X1 [K13427]
107635053: mitogen-activated protein kinase homolog MMK2 [K20600; EC 2.7.11.24]
107621999: mitogen-activated protein kinase homolog MMK2 isoform X1 [K20600; EC 2.7.11.24]
FLS2 (107631522): LRR receptor-like serine/threonine-protein kinase FLS2 [K13420; EC 2.7.11.1]
107633856: LRR receptor-like serine/threonine-protein kinase EFR isoform X1 [K13420; EC 2.7.11.1]
107622636: probable LRR receptor-like serine/threonine-protein kinase At3g47570 isoform X1 [K13420; EC 2.7.11.1]
107622637: receptor kinase-like protein Xa21 isoform X1 [K13420; EC 2.7.11.1]
107638822: probable LRR receptor-like serine/threonine-protein kinase At3g47570 [K13420; EC 2.7.11.1]
BAK1 (107622364): BRASSINOSTEROID INSENSITIVE 1-associated receptor kinase 1 [K13416; EC 2.7.10.1, 2.7.11.1]
107631617: BRASSINOSTEROID INSENSITIVE 1-associated receptor kinase 1 isoform X1 [K13416; EC 2.7.10.1, 2.7.11.1]
107631618: BRASSINOSTEROID INSENSITIVE 1-associated receptor kinase 1-like isoform X1 [K13416; EC 2.7.10.1, 2.7.11.1]
107629387: elongation factor Tu, chloroplastic [K02358]
107638566: elongation factor Tu, mitochondrial-like [K02358]
107645360: elongation factor Tu, mitochondrial [K02358]
107631243: elongation factor Tu, chloroplastic [K02358]
107622751: mitogen-activated protein kinase kinase kinase 1 isoform X3 [K13414; EC 2.7.11.25]
107606098: mitogen-activated protein kinase kinase kinase 1 [K13414; EC 2.7.11.25]
MKK6 (107630442): mitogen-activated protein kinase kinase 6 [K04368; EC 2.7.12.2]
107638369: mitogen-activated protein kinase kinase 5 [K13413; EC 2.7.12.2]
107629170: mitogen-activated protein kinase 3 [K20536; EC 2.7.11.24]
MPK10 (107631166): mitogen-activated protein kinase homolog MMK1 [K14512; EC 2.7.11.24]
107605097: probable WRKY transcription factor 33 [K13424]
107609203: LOW QUALITY PROTEIN: WRKY transcription factor WRKY24 [K13424]
107625826: probable WRKY transcription factor 26 [K13424]
107628112: WRKY transcription factor 22 [K13425]
107635103: WRKY transcription factor 22 [K13425]
107643094: probable WRKY transcription factor 29 [K13426]
107630752: probable WRKY transcription factor 29 [K13426]
NHO1 (107618830): glycerol kinase [K00864; EC 2.7.1.30]
107621093: glycerol kinase-like [K00864; EC 2.7.1.30]
107622464: pathogenesis-related protein 1C [K13449]
107623394: pathogenesis-related protein 1 [K13449]
107623395: pathogenesis-related protein 1 [K13449]
107622100: pathogenesis-related protein 1-like [K13449]
107611705: pathogenesis-related protein PRB1-3-like [K13449]
107611706: pathogenesis-related leaf protein 6-like [K13449]
107621995: pathogenesis-related protein 1B-like isoform X2 [K13449]
107622004: pathogenesis-related protein 1-like [K13449]
107622030: pathogenesis-related protein 1C-like [K13449]
107622082: pathogenesis-related protein 1A-like [K13449]
107632233: pathogenesis-related protein 1B-like [K13449]
107632234: pathogenesis-related protein 1B-like [K13449]
107622125: pathogenesis-related protein 1-like [K13449]
107622153: pathogenesis-related protein 1A-like [K13449]
107622220: pathogenesis-related protein PRB1-3-like isoform X1 [K13449]
107622290: basic form of pathogenesis-related protein 1-like [K13449]
107622339: pathogenesis-related protein 1-like [K13449]
107620018: basic form of pathogenesis-related protein 1-like [K13449]
107634062: pathogenesis-related protein 1-like [K13449]
107634063: pathogenesis-related protein 1B-like [K13449]
107634064: pathogenesis-related protein 1-like [K13449]
107622465: pathogenesis-related protein 1B-like [K13449]
107612390: pathogenesis-related protein 1-like [K13449]
107611174: pathogenesis-related protein PRB1-3-like [K13449]
107620017: pathogenesis-related protein PRB1-3-like [K13449]
107620019: basic form of pathogenesis-related protein 1-like [K13449]
107620020: pathogenesis-related protein 1B-like [K13449]
107620022: pathogenesis-related protein PRB1-3-like [K13449]
107620027: pathogenesis-related protein 1B-like [K13449]
107620029: pathogenesis-related protein 1B-like [K13449]
107621592: basic form of pathogenesis-related protein 1 [K13449]
107621693: pathogenesis-related protein 1-like [K13449]
107616120: pathogenesis-related protein 1-like [K13449]
110271394: pathogenesis-related protein 1-like [K13449]
110269173: pathogenesis-related protein 1-like [K13449]
110269174: pathogenesis-related protein 1-like [K13449]
110265386: pathogenesis-related protein PRB1-2-like [K13449]
107621828: pathogenesis-related genes transcriptional activator PTI5 [K13433]
107609502: pathogenesis-related genes transcriptional activator PTI6 [K13434]
107635685: pathogenesis-related genes transcriptional activator PTI6 [K13434]
107646028: pto-interacting protein 1 [K13436; EC 2.7.11.1]
107618936: pto-interacting protein 1-like isoform X1 [K13436; EC 2.7.11.1]
107635423: pto-interacting protein 1 [K13436; EC 2.7.11.1]
107618141: PTI1-like tyrosine-protein kinase 3 [K13436; EC 2.7.11.1]
107608474: probable leucine-rich repeat receptor-like serine/threonine-protein kinase At3g14840 [K13436; EC 2.7.11.1]
110264476: proline-rich receptor-like protein kinase PERK13 isoform X1 [K13436; EC 2.7.11.1]
107613106: RPM1-interacting protein 4-like [K13456]
107618887: RPM1-interacting protein 4 [K13456]
107618951: RPM1-interacting protein 4 [K13456]
107608777: disease resistance protein RPM1 [K13457]
107647659: disease resistance protein RPM1-like [K13457]
107605446: disease resistance protein RPM1-like [K13457]
107624322: disease resistance protein RPM1 [K13457]
107642374: disease resistance protein RPM1-like [K13457]
107642376: disease resistance protein RPM1-like [K13457]
107642377: disease resistance protein RPM1-like [K13457]
PBS2 (107618928): cysteine and histidine-rich domain-containing protein RAR1 [K13458]
107644897: protein SGT1 homolog [K12795]
107619699: protein SGT1 homolog A isoform X1 [K12795]
107643095: protein SGT1 homolog B [K12795]
HSP89.1 (107609041): heat shock protein 90-6, mitochondrial isoform X2 [K09487]
CR88 (107643737): heat shock protein 90-5, chloroplastic [K09487]
SHD (107609891): endoplasmin homolog [K09487]
107625006: LOW QUALITY PROTEIN: heat shock protein 90-6, mitochondrial-like [K09487]
107615172: heat shock cognate protein 80 [K04079]
107644884: heat shock protein 83 isoform X1 [K04079]
107608709: heat shock cognate protein 80 [K04079]
107630761: heat shock protein 83 [K04079]
107619813: LOW QUALITY PROTEIN: heat shock protein 83-like [K04079]
107622658: probable disease resistance protein At4g27220 [K13459]
PBS1 (107635776): serine/threonine-protein kinase PBS1 isoform X2 [K13430; EC 2.7.11.1]
107647380: probable serine/threonine-protein kinase PBL7 [K13430; EC 2.7.11.1]
107643919: protein EDS1L [K18875]
107643920: protein EDS1L isoform X1 [K18875]
107643922: protein EDS1 [K18875]
107645286: cysteine proteinase 15A [K01373; EC 3.4.22.41]
107619390: probable cysteine protease RD19D isoform X1 [K01373; EC 3.4.22.41]
107628854: cysteine protease RD19A [K01373; EC 3.4.22.41]
107610026: cysteine proteinase 15A [K01373; EC 3.4.22.41]
107628878: 3-ketoacyl-CoA synthase 4 [K15397; EC 2.3.1.199]
107612181: 3-ketoacyl-CoA synthase 12-like [K15397; EC 2.3.1.199]
107634805: 3-ketoacyl-CoA synthase 4 [K15397; EC 2.3.1.199]
107614520: 3-ketoacyl-CoA synthase 19-like isoform X2 [K15397; EC 2.3.1.199]
107646115: 3-ketoacyl-CoA synthase 1 [K15397; EC 2.3.1.199]
107618328: 3-ketoacyl-CoA synthase 11 [K15397; EC 2.3.1.199]
107624344: 3-ketoacyl-CoA synthase 20-like [K15397; EC 2.3.1.199]
107624223: 3-ketoacyl-CoA synthase 1 [K15397; EC 2.3.1.199]
KCS21 (107639043): probable 3-ketoacyl-CoA synthase 21 [K15397; EC 2.3.1.199]
107643879: 3-ketoacyl-CoA synthase 11-like [K15397; EC 2.3.1.199]
107608065: 3-ketoacyl-CoA synthase 4-like [K15397; EC 2.3.1.199]
KCS10 (107622766): 3-ketoacyl-CoA synthase 10 [K15397; EC 2.3.1.199]
KCS7 (107621481): 3-ketoacyl-CoA synthase 7 [K15397; EC 2.3.1.199]
107631965: 3-ketoacyl-CoA synthase 4 isoform X1 [K15397; EC 2.3.1.199]
107638027: 3-ketoacyl-CoA synthase 4-like [K15397; EC 2.3.1.199]
KCS19 (107619158): 3-ketoacyl-CoA synthase 19 [K15397; EC 2.3.1.199]
107622224: 3-ketoacyl-CoA synthase 15 [K15397; EC 2.3.1.199]
107629148: 3-ketoacyl-CoA synthase 12 [K15397; EC 2.3.1.199]
107616066: 3-ketoacyl-CoA synthase 2-like [K15397; EC 2.3.1.199]
107616104: 3-ketoacyl-CoA synthase 6 [K15397; EC 2.3.1.199]
107622291: 3-ketoacyl-CoA synthase 11 [K15397; EC 2.3.1.199]
107607452: 3-ketoacyl-CoA synthase 4-like [K15397; EC 2.3.1.199]
107610851: 3-ketoacyl-CoA synthase 11-like [K15397; EC 2.3.1.199]
107610857: 3-ketoacyl-CoA synthase 2-like [K15397; EC 2.3.1.199]
107618180: 3-ketoacyl-CoA synthase 6 [K15397; EC 2.3.1.199]
107611397: 3-ketoacyl-CoA synthase 5-like [K15397; EC 2.3.1.199]
107609293: WRKY transcription factor 1 isoform X2 [K18834]
WRKY2 (107645047): probable WRKY transcription factor 2 [K18835]
107635142: WRKY transcription factor SUSIBA2-like isoform X1 [K18835]
107638651: lysM domain receptor-like kinase 3 [K13429]
CERK1 (107638288): lysM domain receptor-like kinase 3 [K13429]
107608701: lysM domain receptor-like kinase 3 [K13429]
107608707: lysM domain receptor-like kinase 3 [K13429]
